L-tryptophan biosynthesis in Salinibacterium xinjiangense

Class: Amino-acid biosynthesis. Proteins placed by automatic annotation (unreviewed entries).

Sub-pathway: L-tryptophan from chorismate
Step 1 of 5: anthranilate synthase (EC 4.1.3.27). Genes: trpE (SAMN06296378_2801, A0A2C9A2T7)
  chorismate + L-glutamine = anthranilate + pyruvate + L-glutamate + H(+) [RHEA:21732]
Step 2 of 5: anthranilate phosphoribosyltransferase (EC 2.4.2.18). Genes: trpD (SAMN06296378_1900, A0A2C8ZTT9)
  N-(5-phospho-beta-D-ribosyl)anthranilate + diphosphate = 5-phospho-alpha-D-ribose 1-diphosphate + anthranilate [RHEA:11768]
Step 4 of 5: indole-3-glycerol-phosphate synthase (EC 4.1.1.48). Genes: trpC (SAMN06296378_2804, A0A2C9A310)
  1-(2-carboxyphenylamino)-1-deoxy-D-ribulose 5-phosphate + H(+) = (1S,2R)-1-C-(indol-3-yl)glycerol 3-phosphate + CO2 + H2O [RHEA:23476]
Step 5 of 5: tryptophan synthase (EC 4.2.1.20). Genes: trpA (SAMN06296378_2806, A0A2C9A2U8), trpB (SAMN06296378_2805, A0A2C9A335)
  (1S,2R)-1-C-(indol-3-yl)glycerol 3-phosphate + L-serine = D-glyceraldehyde 3-phosphate + L-tryptophan + H2O [RHEA:10532]
